Organism: Peltaster fructicola. Proteins placed by automatic annotation (unreviewed entries).

Sub-pathway: L-glutamate 5-semialdehyde from L-glutamate
Step 2 of 2: glutamate-5-semialdehyde dehydrogenase (EC 1.2.1.41). Genes: AMS68_001071 (A0A6H0XLE8)
  L-glutamate 5-semialdehyde + phosphate + NADP(+) = L-glutamyl 5-phosphate + NADPH + H(+) [RHEA:19541]

Sub-pathway: L-glutamate 5-semialdehyde from L-ornithine
Step 1 of 1: ornithine aminotransferase (EC 2.6.1.13). Genes: AMS68_005777 (A0A6H0Y0T1)
  a 2-oxocarboxylate + L-ornithine = L-glutamate 5-semialdehyde + an L-alpha-amino acid [RHEA:13877]

Sub-pathway: L-proline from L-glutamate 5-semialdehyde
Step 1 of 1: pyrroline-5-carboxylate reductase (EC 1.5.1.2). Genes: AMS68_005460 (A0A6H0XYV8)
  L-proline + NADP(+) = (S)-1-pyrroline-5-carboxylate + NADPH + 2 H(+) [RHEA:14109]

Pathway: L-proline biosynthesis (amino-acid biosynthesis) in Peltaster fructicola.
